DUMP biosynthesis in Martelella alba

Class: Pyrimidine metabolism. Proteins placed by automatic annotation (unreviewed entries).

Sub-pathway: dUMP from dCTP (dUTP route)
Step 2 of 2: dUTP diphosphatase (EC 3.6.1.23). Genes: dut (FJU08_06450, A0A506UEK6)
  dUTP + H2O = dUMP + diphosphate + H(+) [RHEA:10248]
